MapMan bin: RNA processing > pre-RNA splicing > U2-type-intron-specific major spliceosome > U2 small nuclear ribonucleoprotein particle (snRNP) > protein factor (U2B)
Species: Manihot esculenta
Database: MapMan bin assignment (MapMan store resource 540)
Identifier: 16.1.1.2.2
Parent bin: RNA processing > pre-RNA splicing > U2-type-intron-specific major spliceosome > U2 small nuclear ribonucleoprotein particle (snRNP)

Genes assigned to this bin (1):
- manes.11g074800
